Pathway: Carbon fixation pathways in prokaryotes - Candidatus Marifrigoribacter sp. Uisw_064
KEGG pathway maui00720
Organism: Candidatus Marifrigoribacter sp. Uisw_064 (Prokaryotes > Bacteria > Bacteroidota > Marifrigoribacter)
Genes are placed on KEGG's reference pathway by orthology. The organism may not use every step.
Only part of this genome's gene assignments is listed here.
Class: Metabolism > Energy metabolism

[Reactions]
  Acetyl-CoA => Malonyl-CoA. ATP + Acetyl-CoA + HCO3- <=> ADP + Orthophosphate + Malonyl-CoA (R00742, EC 6.4.1.2). Catalysed by acetyl-CoA carboxylase, biotin carboxylase subunit: accC (ABXT64_06640).
  (R)-Methylmalonyl-CoA <=> Succinyl-CoA (R00833, EC 5.4.99.2). Catalysed by methylmalonyl-CoA mutase: scpA (ABXT64_01655).
  Fumarate <=> (S)-Malate. (S)-Malate <=> Fumarate + H2O (R01082, EC 4.2.1.2). Catalysed by fumarate hydratase, class II: fumC (ABXT64_12650).
  Succinate => Succinyl-CoA. ATP + Succinate + CoA <=> ADP + Orthophosphate + Succinyl-CoA (R00405, EC 6.2.1.5). Catalysed by succinyl-CoA synthetase alpha subunit: sucD (ABXT64_12005); succinyl-CoA synthetase beta subunit: sucC (ABXT64_09495).
  Acetate => Acetyl-CoA. ATP + Acetate + CoA <=> AMP + Diphosphate + Acetyl-CoA (R00235, EC 6.2.1.1). Catalysed by acetyl-CoA synthetase: acs (ABXT64_10085).
